A KEGG organism pathway
Organism: Cytobacillus sp. BC1816 (Prokaryotes > Bacteria > Bacilli > Cytobacillus)
Derived from the reference map by orthology, which does not show that the pathway is active here.
Only part of this genome's gene assignments is listed here.

[Reactions]
* Enzyme N6-(dihydrolipoyl)lysine <=> Enzyme N6-(lipoyl)lysine. Enzyme N6-(dihydrolipoyl)lysine + NAD+ <=> Enzyme N6-(lipoyl)lysine + NADH + H+ (R07618, EC 1.8.1.4). Catalysed by dihydrolipoyl dehydrogenase: lpdA (ACR42H_08785), lpdA (ACR42H_20090).
* Phosphoenolpyruvate => Pyruvate. ATP + Pyruvate <=> ADP + Phosphoenolpyruvate (R00200, EC 2.7.1.40). Catalysed by pyruvate kinase: pyk (ACR42H_21800).
* Acetate <=> Acetyl adenylate. ATP + Acetate <=> Diphosphate + Acetyl adenylate (R00316, EC 6.2.1.1). Catalysed by acetyl-CoA synthetase: mbcS (ACR42H_21970), acsA (ACR42H_22040).
* Acetyl adenylate <=> Acetyl-CoA. Acetyl adenylate + CoA <=> AMP + Acetyl-CoA (R00236, EC 6.2.1.1). Catalysed by acetyl-CoA synthetase: mbcS, acsA.
* Pyruvate => Oxaloacetate. ATP + Pyruvate + HCO3- <=> ADP + Orthophosphate + Oxaloacetate (R00344, EC 6.4.1.1). Catalysed by pyruvate carboxylase: pyc (ACR42H_08915).
* Acetyl-CoA => Malonyl-CoA. ATP + Acetyl-CoA + HCO3- <=> ADP + Orthophosphate + Malonyl-CoA (R00742, EC 6.4.1.2). Catalysed by acetyl-CoA carboxylase, biotin carboxylase subunit: accC (ACR42H_20185).
* Phosphoenolpyruvate => Pyruvate. Nucleoside triphosphate + Pyruvate <=> NDP + Phosphoenolpyruvate (R02320, EC 2.7.1.40). Catalysed by pyruvate kinase: pyk.
* (S)-Malate <=> Fumarate. (S)-Malate <=> Fumarate + H2O (R01082, EC 4.2.1.2). Catalysed by fumarate hydratase, class II: fumC (ACR42H_06760).
* Methylglyoxal => Pyruvate. Methylglyoxal + NAD+ + H2O <=> Pyruvate + NADH + H+ (R00203, EC 1.2.1.22). Catalysed by lactaldehyde dehydrogenase / glycolaldehyde dehydrogenase: aldA (ACR42H_04350).
* (S)-Lactaldehyde => (S)-Lactate. (S)-Lactaldehyde + NAD+ + H2O <=> (S)-Lactate + NADH + H+ (R01446, EC 1.2.1.22). Catalysed by lactaldehyde dehydrogenase / glycolaldehyde dehydrogenase: aldA.

Name of this pathway: Pyruvate metabolism - Cytobacillus sp. BC1816
KEGG pathway cyx00620
Class: Metabolism > Carbohydrate metabolism
